COPI-independent Golgi-to-ER retrograde traffic

Organism: Mus musculus
Source: Reactome R-MMU-6811436

Inferred computationally, by protein orthology, from the curated human pathway; names of forms and residue numbers follow that pathway's proteins.

Part of: Golgi-to-ER retrograde transport

References, PMID: 23783758, 10559986, 25233431, 10562278, 22130221, 12447383, 9671731

Steps, following the curated links (steps without a link are placed after those that make their inputs):

Step 1: RAB6:GTP and BICD homodimers bind COPI-independent Golgi-to-ER retrograde cargo
Inputs: RAB6:GTP [Golgi membrane] + BICD dimer [cytosol] + COPI-independent Golgi-to-ER cargo [Golgi membrane]
Outputs: RAB6:GTP:BICD dimer:COPI-independent retrograde cargo [Golgi membrane]
Where:
  RAB6:GTP = complex of RAB6, GTP
  RAB6 = any of RAB6A, RAB6B
  BICD dimer = any of BICD1 dimer, BICD2 dimer
  BICD1 dimer = complex of 2 BICD1
  BICD2 dimer = complex of 2 BICD2
  COPI-independent Golgi-to-ER cargo = any of GALNT2(1-571) (Galnt2), GALNT1(1-559) (Galnt1)
  RAB6:GTP:BICD dimer:COPI-independent retrograde cargo = complex of RAB6:GTP, BICD dimer, COPI-independent Golgi-to-ER cargo
References, PMID: 11483508, 10559986, 25233431, 16314391, 10359595, 17827179, 10562278, 9050864, 12447383, 15483056, 9671731, 19635840
Leads to: step 2

Step 2: RAB6:GTP displaces PAFAH1B1 from dynein:dynactin complex
Inputs: Dynein:Dynactin:microtubules:PAFAH1B1 [cytosol] + RAB6:GTP:BICD dimer:COPI-independent retrograde cargo [Golgi membrane]
Outputs: Pafah1b1 [cytosol] + RAB6:GTP:BICD dimer:COPI-independent retrograde cargo:Dynein:Dynactin:microtubules [Golgi membrane]
Where:
  Dynein:Dynactin:microtubules:PAFAH1B1 = complex of Pafah1b1, Dynein:Dynactin:microtubule
  Dynein:Dynactin:microtubule = complex of Dynactin, Microtubule, Dynein complex
  Dynactin = complex of Dynactin rod, Dynactin arm
  Dynactin rod = complex of Arp1 octameric polymer, ACTR10:DCTN4:DCTN5:DCTN6, Ghost homologue of CAPZ
  Arp1 octameric polymer = complex of 8 ACTR1A
  ACTR10:DCTN4:DCTN5:DCTN6 = complex of ACTR10, Pointed end complex
  Pointed end complex = complex of DCTN4, DCTN5, DCTN6
  Dynactin arm = complex of Dynactin shoulder, DCTN1 dimer
  Dynactin shoulder = complex of Dynamitin tetramer, DCTN3 dimer
  Dynamitin tetramer = complex of 4 DCTN2
  DCTN3 dimer = complex of 2 DCTN3
  DCTN1 dimer = complex of 2 DCTN1-2
  Microtubule = complex of 13 Microtubule protofilament
  Dynein complex = complex of DHC dimer, 2 DLCs, 2 DICs, 2 DLIs
  DHC dimer = complex of 2 Dync1h1
  DLCs = any of DYNLL1, DYNLL2
  DICs = any of Dync1i1, Dync1i2
  DLIs = any of Dync1li2, Dync1li1
  RAB6:GTP:BICD dimer:COPI-independent retrograde cargo:Dynein:Dynactin:microtubules = complex of Dynein:Dynactin:microtubule, RAB6:GTP:BICD dimer:COPI-independent retrograde cargo
References, PMID: 23783758, 11483508, 25233431, 12401177, 17827179, 12447383, 15483056
Leads to: step 3

Step 3: Dynein drives COPI-independent retrograde traffic from the Golgi to the ER
Inputs: ATP [cytosol] + RAB6:GTP:BICD dimer:COPI-independent retrograde cargo:Dynein:Dynactin:microtubules [Golgi membrane]
Outputs: ADP [cytosol] + BICD dimer [cytosol] + Dynein:Dynactin:microtubule [cytosol] + RAB6:GTP:COPI-independent retrograde Golgi-to-ER cargo [endoplasmic reticulum membrane]
Activators (+): 2-lysophosphatidylcholine [Golgi membrane] | RAB3GAP1:RAB3GAP2:RAB18:GTP [endoplasmic reticulum membrane]
Where:
  RAB6:GTP:COPI-independent retrograde Golgi-to-ER cargo = complex of RAB6:GTP, COPI-independent Golgi-to-ER cargo
  2-lysophosphatidylcholine = 1-O-acyl-sn-glycero-3-phosphocholine(1+)
  RAB3GAP1:RAB3GAP2:RAB18:GTP = complex of RAB3GAP1:RAB3GAP2, RAB18:GTP
  RAB3GAP1:RAB3GAP2 = complex of Rab3gap2, Rab3gap1(1-981)
  RAB18:GTP = complex of GTP, RAB18
References, PMID: 24891604, 10559986, 25233431, 25453831, 10562278, 18664496

Step 4: LPAAT3 acylates lysophosphatidylcholine to yield phosphatidylcholine
Inputs: AA-CoA [cytosol] + 2-lysophosphatidylcholine [Golgi membrane]
Outputs: PC [Golgi membrane] + CoA-SH [cytosol]
Enzyme or catalyst: AGPAT3 [Golgi membrane], 1-acylglycerol-3-phosphate O-acyltransferase activity (EC 2.3.1.51)
Where:
  AA-CoA = arachidonoyl-CoA(4-)
  PC = 1,2-diacyl-sn-glycero-3-phosphocholine
  CoA-SH = coenzyme A(4-)
References, PMID: 25233431, 12925777, 22562055, 21173190, 19635840

Step 5: PLA2s hydrolyze phospholipids at the Golgi membrane
Inputs: PC [Golgi membrane] + H2O [cytosol]
Outputs: 2-lysophosphatidylcholine [Golgi membrane] + fatty acid [cytosol]
Enzyme or catalyst: cPLA2s [cytosol], A2-type glycerophospholipase activity (EC 3.1.1.4)
Where:
  cPLA2s = any of PAFAH Ib, Pla2g4a, PLA2G6
  PAFAH Ib = complex of 2 Pafah1b1, Pafah1b2, Pafah1b3
References, PMID: 20420828, 11080672, 18641641, 10359595, 19753100, 12432908, 22130221, 9671731

Step 6: RAB3GAP1:RAB3GAP2 recruits RAB18:GCDP to ER
Inputs: RAB3GAP1:RAB3GAP2 [endoplasmic reticulum membrane] + RAB18:GDP [cytosol]
Outputs: RAB3GAP1:RAB3GAP2:RAB18:GDP [endoplasmic reticulum membrane]
Where:
  RAB18:GDP = complex of RAB18, GDP
  RAB3GAP1:RAB3GAP2:RAB18:GDP = complex of RAB3GAP1:RAB3GAP2, RAB18:GDP
References, PMID: 23333653, 24891604, 17488286, 16207721, 15914536, 9030515, 18664496, 9733780
Leads to: step 7

Step 7: RAB3GAP1:RAB3GAP2 promotes nucleotide exchange on RAB18
Inputs: RAB3GAP1:RAB3GAP2:RAB18:GDP [endoplasmic reticulum membrane] + GTP [cytosol]
Outputs: RAB3GAP1:RAB3GAP2:RAB18:GTP [endoplasmic reticulum membrane] + GDP [cytosol]
Enzyme or catalyst: RAB3GAP1:RAB3GAP2:RAB18:GDP [endoplasmic reticulum membrane], guanyl-nucleotide exchange factor activity (active unit: Rab3gap1(1-981))
References, PMID: 24891604, 25453831, 18664496

Genes (30): Actr10, Actr1a, Agpat3, Bicd1, Bicd2, Dctn1, Dctn2, Dctn3, Dctn4, Dctn5, Dctn6, Dync1h1, Dync1i1, Dync1i2, Dync1li1, Dync1li2, Dynll1, Dynll2, Galnt1, Galnt2, Pafah1b1, Pafah1b2, Pafah1b3, Pla2g4a, Pla2g6, Rab18, Rab3gap1, Rab3gap2, Rab6a, Rab6b